Organism: Cenchrus purpureus
Source: MapMan bin assignment (PLAZA 5.0)

Genes assigned to this bin (2):
- GWHGAORA041356
- GWHGAORA033480

MapMan bin: Chromatin organisation > nucleosome remodeling > INO80 chromatin remodeling complex > component ARP5
Identifier: 12.4.3.2
Parent bin: Chromatin organisation > nucleosome remodeling > INO80 chromatin remodeling complex
